Target: Tmem74
Organism: Rattus norvegicus (translated from human by orthology)
Evidence: text mining, prediction, high-throughput screens or automatic expansion of pathway diagrams; not curated as such by hand
Identifier: A0A8I5ZWY5

Text-mined or predicted regulation:
Transcription factors without a cited paper, each regulates transcription of Tmem74: A0A8I5ZMQ8, Esr1, Foxa1, Gata2, Gata3, Prdm14, Tal1, Tfap2c, Tp53 [PAZAR, DoRothEA confidence D]